NAD(+) biosynthesis in Pseudolactococcus piscium

Class: Cofactor biosynthesis. Proteins placed by automatic annotation (unreviewed entries).

Sub-pathway: nicotinate D-ribonucleotide from nicotinate
Step 1 of 1: nicotinate phosphoribosyltransferase (EC 6.3.4.21). Genes: RU86_GL001447 (A0A2A5S4Q0)
  5-phospho-alpha-D-ribose 1-diphosphate + nicotinate + ATP + H2O = nicotinate beta-D-ribonucleotide + ADP + phosphate + diphosphate [RHEA:36163]

Sub-pathway: deamido-NAD(+) from nicotinate D-ribonucleotide
Step 1 of 1: nicotinate-nucleotide adenylyltransferase (EC 2.7.7.18). Genes: nadD (RU86_GL001894, A0A2A5S2T3), RU86_GL001449 (A0A2A5S4N2)
  nicotinate beta-D-ribonucleotide + ATP + H(+) = deamido-NAD(+) + diphosphate [RHEA:22860]

Sub-pathway: NAD(+) from deamido-NAD(+) (ammonia route)
Step 1 of 1: NAD(+) synthase (EC 6.3.1.5). Genes: nadE (RU86_GL001448, A0A2A5S4P9)
  deamido-NAD(+) + NH4(+) + ATP = AMP + diphosphate + NAD(+) + H(+) [RHEA:21188]
